L-leucine biosynthesis in Loktanella fryxellensis

Class: Amino-acid biosynthesis. Proteins placed by automatic annotation (unreviewed entries).

Sub-pathway: L-leucine from 3-methyl-2-oxobutanoate
Step 1 of 4: 2-isopropylmalate synthase (EC 2.3.3.13). Genes: leuA (SAMN04488003_104121, A0A1H8B0W0)
  3-methyl-2-oxobutanoate + acetyl-CoA + H2O = (2S)-2-isopropylmalate + CoA + H(+) [RHEA:21524]
Step 2 of 4: 3-isopropylmalate dehydratase (EC 4.2.1.33). Genes: leuD (SAMN04488003_11019, A0A1H8E722), leuC (SAMN04488003_11020, A0A1H8E7E6)
  (2R,3S)-3-isopropylmalate = (2S)-2-isopropylmalate [RHEA:32287]
Step 3 of 4: 3-isopropylmalate dehydrogenase (EC 1.1.1.85). Genes: leuB (SAMN04488003_11016, A0A1H8E702)
  (2R,3S)-3-isopropylmalate + NAD(+) = 4-methyl-2-oxopentanoate + CO2 + NADH [RHEA:32271]
Step 4 of 4: branched-chain-amino-acid transaminase (EC 2.6.1.42). Genes: ilvE (SAMN04488003_1098, A0A1H8DNV4)
  L-leucine + 2-oxoglutarate = 4-methyl-2-oxopentanoate + L-glutamate [RHEA:18321]
  L-valine + 2-oxoglutarate = 3-methyl-2-oxobutanoate + L-glutamate [RHEA:24813]
  L-isoleucine + 2-oxoglutarate = (S)-3-methyl-2-oxopentanoate + L-glutamate [RHEA:24801]
